Organism: Pseudazoarcus pumilus. Proteins placed by automatic annotation (unreviewed entries).

Sub-pathway: glutaryl-CoA from L-lysine
Step 6 of 6: dihydrolipoyllysine-residue succinyltransferase (EC 2.3.1.61). Genes: C0099_09370 (A0A2I6S787)
  N(6)-[(R)-dihydrolipoyl]-L-lysyl-[protein] + succinyl-CoA = N(6)-[(R)-S(8)-succinyldihydrolipoyl]-L-lysyl-[protein] + CoA [RHEA:15213]

Pathway: L-lysine degradation via saccharopine pathway (amino-acid degradation) in Pseudazoarcus pumilus.
